Sphingolipid metabolism - Sebaldella termitidis
KEGG pathway str00600
Organism: Sebaldella termitidis (Prokaryotes > Bacteria > Fusobacteriota > Sebaldella)
Genes are placed on KEGG's reference pathway by orthology. The organism may not use every step.
Class: Metabolism > Lipid metabolism

Reactions
- N-Acylsphingosine => Glucosylceramide. UDP-glucose + N-Acylsphingosine <=> UDP + Glucosylceramide (R01497, EC 2.4.1.80). Catalysed by ceramide glucosyltransferase: Sterm_3115.
- Sulfatide => Galactosylceramide. Sulfatide + H2O <=> Galactosylceramide + Sulfate (R04856, EC 3.1.6.1). Catalysed by arylsulfatase: Sterm_2100.
